Pathway: alpha-Linolenic acid metabolism - Spathaspora passalidarum
KEGG pathway spaa00592
Organism: Spathaspora passalidarum (Eukaryotes > Fungi > Ascomycetes > Pichiomycetes)
Derived from the reference map by orthology, which does not show that the pathway is active here.
Class: Metabolism > Lipid metabolism

Reactions
* OPC8-CoA => trans-2-Enoyl-OPC8-CoA. OPC8-CoA + FAD <=> trans-2-Enoyl-OPC8-CoA + FADH2 (R07888, EC 1.3.3.6). Catalysed by acyl-CoA oxidase: SPAPADRAFT_62009, SPAPADRAFT_154610.
* 3-Oxo-OPC8-CoA => OPC6-CoA. OPC6-CoA + Acetyl-CoA <=> CoA + 3-Oxo-OPC8-CoA (R07891, EC 2.3.1.16). Catalysed by acetyl-CoA acyltransferase 1: SPAPADRAFT_137004, SPAPADRAFT_61847, SPAPADRAFT_60040.
* OPC6-CoA => trans-2-Enoyl-OPC6-CoA. OPC6-CoA + FAD <=> trans-2-Enoyl-OPC6-CoA + FADH2 (R07892, EC 1.3.3.6). Catalysed by acyl-CoA oxidase: SPAPADRAFT_62009, SPAPADRAFT_154610.
* 3-Oxo-OPC6-CoA => OPC4-CoA. OPC4-CoA + Acetyl-CoA <=> CoA + 3-Oxo-OPC6-CoA (R07895, EC 2.3.1.16). Catalysed by acetyl-CoA acyltransferase 1: SPAPADRAFT_137004, SPAPADRAFT_61847, SPAPADRAFT_60040.
* OPC4-CoA => trans-2-Enoyl-OPC4-CoA. OPC4-CoA + FAD <=> trans-2-Enoyl-OPC4-CoA + FADH2 (R07896, EC 1.3.3.6). Catalysed by acyl-CoA oxidase: SPAPADRAFT_62009, SPAPADRAFT_154610.
* 3-Oxo-OPC4-CoA => (+)-7-Isojasmonic acid CoA. (+)-7-Isojasmonic acid CoA + Acetyl-CoA <=> CoA + 3-Oxo-OPC4-CoA (R07899, EC 2.3.1.16). Catalysed by acetyl-CoA acyltransferase 1: SPAPADRAFT_137004, SPAPADRAFT_61847, SPAPADRAFT_60040.
* Phosphatidylcholine => (9Z,12Z,15Z)-Octadecatrienoic acid. Phosphatidylcholine + H2O <=> 1-Acyl-sn-glycero-3-phosphocholine + (9Z,12Z,15Z)-Octadecatrienoic acid (R07859, EC 3.1.1.4). Catalysed by TAG lipase / steryl ester hydrolase / phospholipase A2 / LPA acyltransferase: SPAPADRAFT_51244.
